# Arabinogalactan biosynthesis - Mycobacterium - Microbacter sp. GSS18
KEGG pathway mica00572
Organism: Microbacter sp. GSS18 (Prokaryotes > Bacteria > Bacteroidota > Microbacter)
Derived from the reference map by orthology, which does not show that the pathway is active here.
Class: Metabolism > Glycan biosynthesis and metabolism

Just like lipoarabinomannan (map00571), arabinogalactan (AG) is a major heteropolysaccharide found on the mycobacterium cell wall. AG consists of a linear galactan chain of galactofuranosyl (Galf) residues covalently connected to peptidoglycan (PG), with branches of three similar arabinan chains comprising arabinofuranosyl (Araf) residues. The non-reducing ends of arabinans are often covalently attached to the long fatty acids of mycolic acids. Thus, the covalently linked network of PG and mycolylated AG, termed the mycolyl-arabinogalactan-peptidoglycan (mAGP) complex, forms an exceptionally robust cell wall and provides a permeability barrier to antibiotics.

Galactofuranan biosynthesis, decaprenyl phosphate + UDP-GlcNAc (+ dTDP-Rha/UDP-Galf) => GL-5 (module M00888, partly present)
1. Decaprenol phosphate + UDP-N-acetyl-D-glucosamine => GlcNAc-pyrophosphoryldecaprenol. UDP-N-acetyl-D-glucosamine + Decaprenol phosphate <=> UMP + GlcNAc-pyrophosphoryldecaprenol (R12075, EC 2.7.8.35). Catalysed by UDP-GlcNAc:undecaprenyl-phosphate/decaprenyl-phosphate GlcNAc-1-phosphate transferase: P0L94_07740.
2. GlcNAc-pyrophosphoryldecaprenol + dTDP-L-rhamnose => Rhamnosyl-N-acetyl-glucosaminyl-decaprenyl diphosphate. Reaction R12077. No gene is listed for this step.
3. Rhamnosyl-N-acetyl-glucosaminyl-decaprenyl diphosphate + UDP-alpha-D-galactofuranose => Glycolipid 3. UDP-alpha-D-galactofuranose + Rhamnosyl-N-acetyl-glucosaminyl-decaprenyl diphosphate <=> UDP + Glycolipid 3 (R12078, EC 2.4.1.287). Catalysed by rhamnopyranosyl-N-acetylglucosaminyl-diphospho-decaprenol beta-1,3/1,4-galactofuranosyltransferase: P0L94_08880.
4. Glycolipid 3 => Glycolipid 4. UDP-alpha-D-galactofuranose + Glycolipid 3 <=> UDP + Glycolipid 4 (R12079, EC 2.4.1.287). Catalysed by rhamnopyranosyl-N-acetylglucosaminyl-diphospho-decaprenol beta-1,3/1,4-galactofuranosyltransferase: P0L94_08880.
5. Glycolipid 4 => Glycolipid 5. UDP-alpha-D-galactofuranose + Glycolipid 4 <=> UDP + Glycolipid 5 (R12080, EC 2.4.1.288). Catalysed by galactofuranosylgalactofuranosylrhamnosyl-N-acetylglucosaminyl-diphospho-decaprenol beta-1,5/1,6-galactofuranosyltransferase: P0L94_08970.
